Oxytocin signaling pathway - Neophocaena asiaeorientalis asiaeorientalis (Yangtze finless porpoise)
KEGG pathway nasi04921
Organism: Neophocaena asiaeorientalis asiaeorientalis (Yangtze finless porpoise) (Eukaryotes > Animals > Mammals > Artiodactyla)
Genes are placed on KEGG's reference pathway by orthology. The organism may not use every step.
Class: Organismal Systems > Endocrine system

Interactions and regulation (reference wiring, genes placed by orthology)
- Key: -> activation, -| inhibition, => induced expression, =| repressed expression, --- binding, -+- dissociation, ..> indirect effect, -/- lost interaction, ... state change.
- MAP2K5 -> MAPK7 (phosphorylation)
- MAPK7 => PTGS2; MEF2C; JUN; CCND1; FOS; ELK1
- OXT -> OXTR
- OXTR -> 112395611 [GNAQ]; 112402955 [GNAS]/112402987 [GNAS]; GNAI2 group (GNAI2, GNAI1, GNAI3, GNAO1); CACNA1C group (CACNA1C, CACNA1D, CACNA1F, CACNA1S, CACNB1, CACNB2, CACNB4, CACNA2D2, CACNA2D3, CACNG1, CACNG2, CACNG3, CACNG4, CACNG5, CACNG6, CACNG7, CACNG8, 112414506 [CACNA2D1])
- OXTR -> RHOA (indirect effect)
- 112395611 [GNAQ] -> HRAS/KRAS/NRAS; PLCB2 group (PLCB2, PLCB3, PLCB1, PLCB4)
- 112395611 [GNAQ] -| KCNJ2/KCNJ12/KCNJ14
- HRAS/KRAS/NRAS -> RAF1
- RAF1 -> MAP2K1/MAP2K2 (phosphorylation)
- MAP2K1/MAP2K2 -> MAPK3/MAPK1 (phosphorylation)
- MAPK3/MAPK1 -> PLA2G4E group (PLA2G4E, PLA2G4F, PLA2G4D, PLA2G4A, 112391147 [PLA2G4]) (phosphorylation)
- MAPK3/MAPK1 => PTGS2; MEF2C; JUN; CCND1; FOS; ELK1
- PLA2G4E group -> Arachidonate
- PLCB2 group -> Diacylglycerol; D-myo-Inositol 1,4,5-trisphosphate
- D-myo-Inositol 1,4,5-trisphosphate -> ITPR1/ITPR2/ITPR3
- Diacylglycerol -> PRKCA/PRKCB/PRKCG
- PRKCA/PRKCB/PRKCG -> CD38; EEF2K
- PRKCA/PRKCB/PRKCG -> RAF1 (phosphorylation)
- CD38 -> Cyclic ADP-ribose
- Cyclic ADP-ribose -> TRPM2; RYR1/RYR2/RYR3
- EEF2K -| EEF2 (phosphorylation)
- RHOA -> ROCK1/ROCK2
- ROCK1/ROCK2 -| PPP1CB group (PPP1CB, PPP1CA, PPP1CC, PPP1R12A, PPP1R12B, PPP1R12C) (phosphorylation)
- PPP1CB group -> MYL6B/MYL6/MYL9 (dephosphorylation)
- GNAI2 group -> KCNJ3 group (KCNJ3, KCNJ6, KCNJ9, KCNJ5)
- GNAI2 group -| ADCY1 group (ADCY1, ADCY2, ADCY3, ADCY4, ADCY5, ADCY6, ADCY7, ADCY8, ADCY9)
- GNAI2 group -> PLCB2 group; PIK3CG/PIK3R5/PIK3R6; SRC (indirect effect)
- ADCY1 group -> 3',5'-Cyclic AMP
- 3',5'-Cyclic AMP -> PRKACA/PRKACB
- PIK3CG/PIK3R5/PIK3R6 -> EGFR (indirect effect)
- EGFR -> MAPK3/MAPK1 (indirect effect)
- MAPK3/MAPK1 => CDKN1A
- PLCB2 group -> EGFR (indirect effect)
- SRC -> EGFR (indirect effect)
- 112402955 [GNAS]/112402987 [GNAS] -> ADCY1 group
- Calcium cation -> PRKCA/PRKCB/PRKCG; CALM1 group (CALM1, CALM2, CALML6, CALML4, CALM3, 112400993 [CALM], 112407558 [CALM], 112407559 [CALM])
- CALM1 group -> PPP3CA group (PPP3CA, PPP3CB, PPP3CC, PPP3R2); CAMKK2; CAMK1D group (CAMK1D, CAMK1G, CAMK1, CAMK2A, CAMK2G, CAMK2D, CAMK2B, CAMK4); MYLK4 group (MYLK4, MYLK2, MYLK3, MYLK)
- PPP3CA group -> NFATC1 group (NFATC1, NFATC2, NFATC3, NFATC4) (dephosphorylation)
- NFATC1 group => PTGS2; RGS2; RCAN1
- CAMK1D group -> NOS3
- NOS3 -> Nitric oxide
- Nitric oxide -> GUCY1A1 group (GUCY1A1, GUCY1A2, GUCY1B1, 112406682 [GUCY1B])
- GUCY1A1 group -> 3',5'-Cyclic GMP
- CAMKK2 -> PRKAA1 group (PRKAA1, PRKAA2, PRKAB1, PRKAB2, PRKAG1, PRKAG2, PRKAG3)
- MYLK4 group -> MYL6B/MYL6/MYL9 (phosphorylation)
- NPPA -> NPR1/NPR2
- NPR1/NPR2 -> 3',5'-Cyclic GMP
- ACTG1/ACTB --- MYL6B/MYL6/MYL9

Genes
- MYLK4 (112397587): myosin light chain kinase family member 4 [K00907; EC 2.7.11.18]
- MYLK2 (112398570): myosin light chain kinase 2, skeletal/cardiac muscle [K00907; EC 2.7.11.18]
- MYLK3 (112404252): myosin light chain kinase 3 [K00907; EC 2.7.11.18]
- MYLK (112407282): myosin light chain kinase, smooth muscle isoform X1 [K00907; EC 2.7.11.18]
- CD38 (112397560): ADP-ribosyl cyclase/cyclic ADP-ribose hydrolase 1 [K01242; EC 3.2.2.6, 2.4.99.20]
- CALM1 (112393864): calmodulin-1 [K02183]
- 112400993: calmodulin-like [K02183]
- CALM2 (112405194): calmodulin-2 [K02183]
- 112407558: calmodulin-like [K02183]
- 112407559: calmodulin-like protein 3 [K02183]
- CALML6 (112409928): calmodulin-like protein 6 isoform X1 [K02183]
- CALML4 (112410874): calmodulin-like protein 4 isoform X1 [K02183]
- CALM3 (112415452): calmodulin-3 [K02183]
- PRKCA (112410312): protein kinase C alpha type [K02677; EC 2.7.11.13]
- HRAS (112402519): GTPase HRas isoform X1 [K02833]
- EEF2 (112400172): elongation factor 2 [K03234]
- OXTR (112396779): oxytocin receptor isoform X1 [K04229]
- PRKACA (112414741): cAMP-dependent protein kinase catalytic subunit alpha [K04345; EC 2.7.11.11]
- PRKACB (112415075): cAMP-dependent protein kinase catalytic subunit beta isoform X1 [K04345; EC 2.7.11.11]
- PPP3CA (112393713): serine/threonine-protein phosphatase 2B catalytic subunit alpha isoform [K04348; EC 3.1.3.16]
- PPP3CB (112396846): serine/threonine-protein phosphatase 2B catalytic subunit beta isoform isoform X1 [K04348; EC 3.1.3.16]
- PPP3CC (112401437): serine/threonine-protein phosphatase 2B catalytic subunit gamma isoform isoform X1 [K04348; EC 3.1.3.16]
- EGFR (112412693): epidermal growth factor receptor isoform X1 [K04361; EC 2.7.10.1]
- RAF1 (112407243): RAF proto-oncogene serine/threonine-protein kinase isoform X1 [K04366; EC 2.7.11.1]
- MAP2K1 (112393112): dual specificity mitogen-activated protein kinase kinase 1 [K04368; EC 2.7.12.2]
- MAP2K2 (112400165): dual specificity mitogen-activated protein kinase kinase 2 [K04369; EC 2.7.12.2]
- MAPK3 (112399342): mitogen-activated protein kinase 3 [K04371; EC 2.7.11.24]
- MAPK1 (112412232): mitogen-activated protein kinase 1 [K04371; EC 2.7.11.24]
- ELK1 (112402600): ETS domain-containing protein Elk-1 isoform X1 [K04375]
- FOS (112394907): proto-oncogene c-Fos [K04379]
- NFATC1 (112406136): nuclear factor of activated T-cells, cytoplasmic 1 [K04446]
- JUN (112407080): LOW QUALITY PROTEIN: transcription factor AP-1 [K04448]
- MEF2C (112392570): myocyte-specific enhancer factor 2C isoform X1 [K04454]
- MAP2K5 (112410870): dual specificity mitogen-activated protein kinase kinase 5 isoform X1 [K04463; EC 2.7.12.2]
- MAPK7 (112405337): LOW QUALITY PROTEIN: mitogen-activated protein kinase 7 [K04464; EC 2.7.11.24]
- CCND1 (112402178): G1/S-specific cyclin-D1 [K04503]
- RHOA (112395211): transforming protein RhoA [K04513]
- ROCK1 (112408295): rho-associated protein kinase 1 isoform X1 [K04514; EC 2.7.11.39]
- CAMK2A (112391103): calcium/calmodulin-dependent protein kinase type II subunit alpha [K04515; EC 2.7.11.17]
- CAMK2G (112396793): calcium/calmodulin-dependent protein kinase type II subunit gamma isoform X1 [K04515; EC 2.7.11.17]
- CAMK2D (112400110): calcium/calmodulin-dependent protein kinase type II subunit delta [K04515; EC 2.7.11.17]
- CAMK2B (112401050): calcium/calmodulin-dependent protein kinase type II subunit beta [K04515; EC 2.7.11.17]
- GNAO1 (112403775): LOW QUALITY PROTEIN: guanine nucleotide-binding protein G(o) subunit alpha [K04534]
- GNAI2 (112394627): guanine nucleotide-binding protein G(i) subunit alpha-2 [K04630]
- GNAI1 (112395048): guanine nucleotide-binding protein G(i) subunit alpha-1 [K04630]
- GNAI3 (112397853): guanine nucleotide-binding protein G(k) subunit alpha [K04630]
- 112402955: guanine nucleotide-binding protein G(s) subunit alpha isoforms XLas-like [K04632]
- 112402987: neuroendocrine secretory protein 55-like [K04632]
- 112395611: guanine nucleotide-binding protein G(q) subunit alpha [K04634]
- CACNA1C (112391637): voltage-dependent L-type calcium channel subunit alpha-1C isoform X1 [K04850]
- CACNA1D (112400535): voltage-dependent L-type calcium channel subunit alpha-1D isoform X1 [K04851]
- CACNA1F (112399841): voltage-dependent L-type calcium channel subunit alpha-1F [K04853]
- CACNA1S (112402631): voltage-dependent L-type calcium channel subunit alpha-1S [K04857]
- 112414506: voltage-dependent calcium channel alpha-2/delta-1 [K04858]
- CACNA2D2 (112400712): voltage-dependent calcium channel alpha-2/delta-2 [K04859]
- CACNA2D3 (112400575): voltage-dependent calcium channel alpha-2/delta-3 [K04860]
- CACNB1 (112399975): voltage-dependent calcium channel beta-1 [K04862]
- CACNB2 (112402874): voltage-dependent calcium channel beta-2 [K04863]
- CACNB4 (112393604): voltage-dependent calcium channel beta-4 [K04865]
- CACNG1 (112410524): voltage-dependent calcium channel gamma-1 [K04866]
- CACNG2 (112410771): voltage-dependent calcium channel gamma-2 [K04867]
- CACNG3 (112399454): voltage-dependent calcium channel gamma-3 [K04868]
- CACNG4 (112410308): voltage-dependent calcium channel gamma-4 [K04869]
- CACNG5 (112410493): voltage-dependent calcium channel gamma-5 [K04870]
- CACNG6 (112397918): voltage-dependent calcium channel gamma-6 [K04871]
- CACNG7 (112397919): voltage-dependent calcium channel gamma-7 [K04872]
- CACNG8 (112397900): voltage-dependent calcium channel gamma-8 [K04873]
- ITPR1 (112400978): inositol 1,4,5-trisphosphate receptor type 1 isoform X1 [K04958]
- ITPR2 (112391770): inositol 1,4,5-trisphosphate receptor type 2 isoform X1 [K04959]
- ITPR3 (112414026): inositol 1,4,5-trisphosphate receptor type 3 [K04960]
- RYR1 (112392404): ryanodine receptor 1 [K04961]
- RYR2 (112410748): ryanodine receptor 2 [K04962]
- RYR3 (112391188): ryanodine receptor 3 [K04963]
- TRPM2 (112408642): transient receptor potential cation channel subfamily M member 2 [K04977; EC 3.6.1.13]
- KCNJ2 (112410238): potassium inwardly-rectifying channel subfamily J member 2 [K04996]
- KCNJ3 (112393594): potassium inwardly-rectifying channel subfamily J member 3 [K04997]
- KCNJ5 (112396859): potassium inwardly-rectifying channel subfamily J member 5 [K04999]
- KCNJ6 (112408675): potassium inwardly-rectifying channel subfamily J member 6 [K05000]
- KCNJ9 (112403145): potassium inwardly-rectifying channel subfamily J member 9 [K05002]
- KCNJ12 (112405244): potassium inwardly-rectifying channel subfamily J member 12/18 [K05005]
- KCNJ14 (112415599): potassium inwardly-rectifying channel subfamily J member 14 [K05007]
- OXT (112398539): oxytocin-neurophysin 1 [K05243]
- ACTG1 (112410217): actin, cytoplasmic 2 [K05692]
- ACTB (112412020): actin, cytoplasmic 1 [K05692]
- SRC (112398489): proto-oncogene tyrosine-protein kinase Src [K05704; EC 2.7.10.2]
- PLCB2 (112391181): 1-phosphatidylinositol 4,5-bisphosphate phosphodiesterase beta-2 isoform X1 [K05858; EC 3.1.4.11]
- PLCB3 (112402291): 1-phosphatidylinositol 4,5-bisphosphate phosphodiesterase beta-3 [K05858; EC 3.1.4.11]
- PLCB1 (112412530): 1-phosphatidylinositol 4,5-bisphosphate phosphodiesterase beta-1 [K05858; EC 3.1.4.11]
- PLCB4 (112412538): 1-phosphatidylinositol 4,5-bisphosphate phosphodiesterase beta-4 [K05858; EC 3.1.4.11]
- CAMK4 (112398652): calcium\/calmodulin-dependent protein kinase type IV isoform X1 [K05869; EC 2.7.11.17]
- PPP3R2 (112392624): LOW QUALITY PROTEIN: calcineurin subunit B type 2 [K06268]
- PPP1CB (112390556): serine/threonine-protein phosphatase PP1-beta catalytic subunit [K06269; EC 3.1.3.16]
- PPP1CA (112402102): serine/threonine-protein phosphatase PP1-alpha catalytic subunit [K06269; EC 3.1.3.16]
- PPP1CC (112408799): serine/threonine-protein phosphatase PP1-gamma catalytic subunit isoform X1 [K06269; EC 3.1.3.16]
- PPP1R12A (112394349): protein phosphatase 1 regulatory subunit 12A isoform X1 [K06270]
- CDKN1A (112414074): cyclin-dependent kinase inhibitor 1 [K06625]
- PRKAA1 (112405979): 5'-AMP-activated protein kinase catalytic subunit alpha-1 isoform X1 [K07198; EC 2.7.11.31]
- PRKAA2 (112407082): 5'-AMP-activated protein kinase catalytic subunit alpha-2 [K07198; EC 2.7.11.31]
- PRKAB1 (112408820): 5'-AMP-activated protein kinase subunit beta-1 [K07199]
- PRKAB2 (112412979): 5'-AMP-activated protein kinase subunit beta-2 [K07199]
- PRKAG1 (112394236): 5'-AMP-activated protein kinase subunit gamma-1 isoform X1 [K07200]
- PRKAG2 (112405875): 5'-AMP-activated protein kinase subunit gamma-2 isoform X1 [K07200]
- PRKAG3 (112411852): 5'-AMP-activated protein kinase subunit gamma-3 [K07200]
- CAMKK2 (112408747): calcium\/calmodulin-dependent protein kinase kinase 2 isoform X1 [K07359; EC 2.7.11.17]
- KRAS (112391643): GTPase KRas isoform X1 [K07827]
- NRAS (112413065): GTPase NRas [K07828]
- ADCY1 (112400149): adenylate cyclase type 1 [K08041; EC 4.6.1.1]
- ADCY2 (112404518): adenylate cyclase type 2 [K08042; EC 4.6.1.1]
- ADCY3 (112412774): adenylate cyclase type 3 isoform X1 [K08043; EC 4.6.1.1]
- ADCY4 (112405010): adenylate cyclase type 4 isoform X1 [K08044; EC 4.6.1.1]
- ADCY5 (112407274): LOW QUALITY PROTEIN: adenylate cyclase type 5 [K08045; EC 4.6.1.1]
- ADCY6 (112394265): adenylate cyclase type 6 [K08046; EC 4.6.1.1]
- ADCY7 (112401228): adenylate cyclase type 7 isoform X1 [K08047; EC 4.6.1.1]
- ADCY8 (112397114): adenylate cyclase type 8 [K08048; EC 4.6.1.1]
- ADCY9 (112409457): adenylate cyclase type 9 [K08049; EC 4.6.1.1]
- EEF2K (112399180): eukaryotic elongation factor 2 kinase isoform X1 [K08292; EC 2.7.11.20]
- CAMK1D (112392439): calcium\/calmodulin-dependent protein kinase type 1D [K08794; EC 2.7.11.17]
- CAMK1G (112403524): calcium\/calmodulin-dependent protein kinase type 1G [K08794; EC 2.7.11.17]
- CAMK1 (112412888): calcium\/calmodulin-dependent protein kinase type 1 isoform X1 [K08794; EC 2.7.11.17]
- PTGS2 (112403598): prostaglandin G/H synthase 2 [K11987; EC 1.14.99.1]
- GUCY1A1 (112400435): guanylate cyclase soluble subunit alpha-1 [K12318; EC 4.6.1.2]
- GUCY1A2 (112415741): guanylate cyclase soluble subunit alpha-2 [K12318; EC 4.6.1.2]
- GUCY1B1 (112400440): guanylate cyclase soluble subunit beta-1 isoform X1 [K12319; EC 4.6.1.2]
- 112406682: LOW QUALITY PROTEIN: guanylate cyclase soluble subunit beta-2-like [K12319; EC 4.6.1.2]
- NPR1 (112401745): atrial natriuretic peptide receptor 1 isoform X1 [K12323; EC 4.6.1.2]
- NPR2 (112411735): atrial natriuretic peptide receptor 2 isoform X1 [K12324; EC 4.6.1.2]
- PPP1R12B (112402620): protein phosphatase 1 regulatory subunit 12B isoform X1 [K12329]
- NPPA (112402761): natriuretic peptide A [K12334]
- MYL6B (112394188): myosin light chain 6B [K12751]
- MYL6 (112394190): myosin light polypeptide 6 isoform X1 [K12751]
- MYL9 (112398590): myosin regulatory light polypeptide 9 [K12755]
- NOS3 (112405905): nitric oxide synthase, endothelial [K13242; EC 1.14.13.39]
- 112391147: cytosolic phospholipase A2 beta-like isoform X1 [K16342; EC 3.1.1.4]
- PLA2G4E (112391280): cytosolic phospholipase A2 epsilon [K16342; EC 3.1.1.4]
- PLA2G4F (112391289): cytosolic phospholipase A2 zeta isoform X1 [K16342; EC 3.1.1.4]
- PLA2G4D (112391290): cytosolic phospholipase A2 delta [K16342; EC 3.1.1.4]
- PLA2G4A (112403548): cytosolic phospholipase A2 [K16342; EC 3.1.1.4]
- NFATC2 (112403017): nuclear factor of activated T-cells, cytoplasmic 2 isoform X1 [K17332]
- NFATC3 (112392227): nuclear factor of activated T-cells, cytoplasmic 3 isoform X1 [K17333]
- NFATC4 (112405045): nuclear factor of activated T-cells, cytoplasmic 4 isoform X1 [K17334]
- ROCK2 (112394771): rho-associated protein kinase 2 isoform X1 [K17388; EC 2.7.11.39]
- PPP1R12C (112406444): protein phosphatase 1 regulatory subunit 12C isoform X1 [K17457]
- RCAN1 (112408608): calcipressin-1 [K17901]
- RGS2 (112395161): regulator of G-protein signaling 2 [K18154]
- PRKCB (112399411): protein kinase C beta type isoform X1 [K19662; EC 2.7.11.13]
- PRKCG (112397907): protein kinase C gamma type [K19663; EC 2.7.11.13]
- PIK3CG (112410487): phosphatidylinositol 4,5-bisphosphate 3-kinase catalytic subunit gamma isoform isoform X1 [K21289; EC 2.7.1.153]
- PIK3R5 (112401896): LOW QUALITY PROTEIN: phosphoinositide 3-kinase regulatory subunit 5 [K21290]
- PIK3R6 (112401930): phosphoinositide 3-kinase regulatory subunit 6 [K21290]
